2341080.3 (emmamglass/ProbioticsAndWomensHealth): Glycerolipid metabolism
Organism: Mycobacterium pseudokansasii
10 reactions and 67 genes.
The model file names no subsystems; reactions are grouped by the subsystem or pathway that their identifiers have in BiGG, VMH, KEGG or MetaCyc, so a group may be only a fragment of its pathway.
The model names genes by KEGG entries, such as mcz:BN45_60087. These are probably homologs, not this organism's own genes.

reaction | equation | compartment | EC | gene rule | PMID
rxn15315_c: Triacylglycerol acylhydrolase | Triglyceride + H2O ⇌ 1,2-Diacyl-sn-glycerol + Fatty acid + H+ | cytosol | 3.1.1.3 | mcz:BN45_60087 or mtuh:I917_21755 or mkn:MKAN_22530 or mcx:BN42_41116 or rhs:A3Q41_01124 or mcz:BN45_60086 or spzr:G5C33_18050 or mli:MULP_01676 or mmae:MMARE11_14600 or mkn:MKAN_22565 or mtu:Rv3097c or mmi:MMAR_1547 | -
rxn32139_c: D-Glyceraldehyde:Nad+ Oxidoreductase | D-Glyceraldehyde + H2O + NAD → Glycerate + NADH + 2 H+ | cytosol | 1.2.1.3 | mkn:MKAN_09825 or mkn:MKAN_16665 or mkn:MKAN_16070 or mkn:MKAN_07165 or mkn:MKAN_11260 or mkn:MKAN_05790 or mkn:MKAN_07650 or mkn:MKAN_20970 | -
rxn06145_c: Acyl-Coa:1,2-Diacyl-Sn-Glycerol O-Acyltransferase | CoA + Triglyceride ⇌ Acyl-CoA + 1,2-Diacyl-sn-glycerol | cytosol | 2.3.1.20 | mkn:MKAN_03760 or mkn:MKAN_21475 or mkn:MKAN_14190 or mkn:MKAN_13680 or mkn:MKAN_03610 or mkn:MKAN_11475 or mmi:MMAR_3403 or mkn:MKAN_22420 or mkn:MKAN_15880 or mkn:MKAN_00750 or mkn:MKAN_23910 or mkn:MKAN_25925 or mkn:MKAN_12945 or mkn:MKAN_00070 or rhs:A3Q41_00978 or mnv:MNVI_16020 or mhad:B586_03335 or mkn:MKAN_05560 or mkn:MKAN_25895 or mkn:MKAN_20455 or mkn:MKAN_26845 or mkn:MKAN_09020 or mmc:Mmcs_4183 or mhad:B586_12985 or mva:Mvan_2954 or mkn:MKAN_03750 or mkn:MKAN_24280 or mkn:MKAN_03100 or mkn:MKAN_16620 or mmae:MMARE11_24860 or mkn:MKAN_26905 or mkn:MKAN_22960 or mkn:MKAN_13770 or mcx:BN42_90260 | -
rxn15536_c: Diacylglycerol Acylhydrolase | 1,2-Diacyl-sn-glycerol + H2O ⇌ Carboxylic acid + H+ + Glyceride | cytosol | 3.1.1.3, 3.1.1.79 | mcz:BN45_60087 or mtuh:I917_21755 or mkn:MKAN_22530 or mcx:BN42_41116 or rhs:A3Q41_01124 or mcz:BN45_60086 or spzr:G5C33_18050 or mli:MULP_01676 or mmae:MMARE11_14600 or mkn:MKAN_22565 or mtu:Rv3097c or mmi:MMAR_1547 | -
rxn15667_c: Monoacylglycerol Acylhydrolase | H2O + Glyceride ⇌ Carboxylic acid + H+ + Glycerol | cytosol | 3.1.1.23, 3.1.1.79 | ppul:RO07_15160 or pla:Plav_1082 or rhw:BFN03_00240 | -
rxn00615_c: ATP:glycerol 3-phosphotransferase | Glycerol + ATP ⇌ Glycerol-3-phosphate + ADP + H+ | cytosol | 2.7.1.30 | mkn:MKAN_13295 | -
rxn00610_c: Sn-Glycerol-3-Phosphate Phosphohydrolase | Glycerol-3-phosphate + H2O → Glycerol + Phosphate | cytosol | 3.1.3.21 | mkn:MKAN_28340 or mhib:MHIB_13000 | -
rxn06139_c: ATP:1,2-diacylglycerol 3-phosphotransferase | ATP + 1,2-Diacyl-sn-glycerol ⇌ ADP + H+ + 1,2-diacyl-sn-glycerol 3-phosphate | cytosol | 2.7.1.107 | mee:DA075_35255 or hyz:AXW84_12605 or ade:Adeh_3690 or mkn:MKAN_03390 or bcn:Bcen_1660 | -
rxn06219_c: UDPglucose:1,2-diacylglycerol 3-D-glucosyltransferase | UDP-glucose + 1,2-Diacyl-sn-glycerol ⇌ Glcbeta1->3acyl2Gro + UDP | cytosol | 2.4.1.157, 2.4.1.336 | mpz:Marpi_0366 | -
rxn15469_c: Digalactosyl-diacylglycerol galactohydrolase | 2,3-Di-O-acyl-1-O-(6-O-alpha-D-galactosyl-beta-D-galactosyl)-D- glycerol + H2O ⇌ MGDG + alpha-D-Galactose | cytosol | 3.2.1.22 | kit:CFP65_0498 | -